Ubiquinone and other terpenoid-quinone biosynthesis in Butyricimonas faecalis
Subsystem of 2093856.3 (emmamglass/ProbioticsAndWomensHealth), a genome-scale metabolic model of Butyricimonas faecalis. It holds 19 reactions and 22 genes.
The model file names no subsystems; reactions are grouped by the subsystem or pathway that their identifiers have in BiGG, VMH, KEGG or MetaCyc, so a group may be only a fragment of its pathway.
Gene identifiers with a prefix, such as buy:D8S85_20435, appear to be sequence matches in KEGG and can belong to other species.

- 2-Polyprenyl-6-methoxy-1,4-benzoquinone + S-Adenosyl-L-methionine ⇌ 2-Polyprenyl-3-methyl-6-methoxy-1,4-benzoquinone + S-Adenosyl-homocysteine + H+ in the cytosol. R08774 (EC 2.1.1.201), encoded by buy:D8S85_20435 or wvi:Weevi_1788 or lpx:ASU28_12705.
- 2dmmq7 + S-Adenosyl-L-methionine ⇌ S-Adenosyl-homocysteine + H+ + mql7 in the cytosol. S-Adenosyl-L-Methione:Demethylmenaquinone Methyltransferase (EC 2.1.1.163), encoded by buy:D8S85_20435 or wvi:Weevi_1788 or lpx:ASU28_12705.
- Demethylmenaquinol + S-Adenosyl-L-methionine ⇌ S-Adenosyl-homocysteine + H+ + Menaquinol in the cytosol. S-adenosyl-L-methione:demethylmenaquinol methyltransferase (EC 2.1.1.163), encoded by buy:D8S85_20435 or wvi:Weevi_1788 or lpx:ASU28_12705.
- 2-Octaprenyl-3-methyl-5-hydroxy-6-methoxy-1,4-benzoquinone + S-Adenosyl-L-methionine ⇌ Ubiquinone-8 + S-Adenosyl-homocysteine + 3 H+ in the cytosol. R05614 (EC 2.1.1.64), encoded by hae:halTADL_2400 or oni:Osc7112_3696.
- 2-Octaprenyl-6-hydroxyphenol + S-Adenosyl-L-methionine ⇌ 2-Octaprenyl-6-methoxyphenol + S-Adenosyl-homocysteine + H+ in the cytosol. S-Adenosyl-L-Methionine:3-(All-Trans-Octaprenyl)Benzene-1,2-Diol 2-O-Methyltransferase (EC 2.1.1.222), encoded by hae:halTADL_2400 or oni:Osc7112_3696.
- 3-Polyprenylcatechol + S-Adenosyl-L-methionine ⇌ 2-Polyprenyl-6-methoxyphenol + S-Adenosyl-homocysteine + H+ in the cytosol. S-Adenosyl-L-Methionine:3-Polyprenylcatechol 1-O-Methyltransferase; (EC 2.1.1.-, 2.1.1.222), encoded by hae:halTADL_2400 or oni:Osc7112_3696.
- 2-Polyprenyl-3-methyl-5-hydroxy-6-methoxy-1,4-benzoquinone + S-Adenosyl-L-methionine ⇌ S-Adenosyl-homocysteine + Q in the cytosol. R08781 (EC 2.1.1.114, 2.1.1.64), encoded by hae:halTADL_2400 or oni:Osc7112_3696.
- mql7 + NADH + H+ ⇌ Menaquinol + NAD in the cytosol. Nadh:Menaquinone Oxidoreductase (EC 1.6.5.2), encoded by lot:AXF11_02155 or bbp:BBPR_1114 or dat:HRM2_16600.
- 2-Octaprenyl-6-methoxy-1,4-benzoquinone + S-Adenosyl-L-methionine → 2-Octaprenyl-3-methyl-6-methoxy-1,4-benzoquinone + S-Adenosyl-homocysteine + H+ in the cytosol. rxn03397_c (EC 2.1.1.201), encoded by buy:D8S85_20435 or wvi:Weevi_1788 or lpx:ASU28_12705.
- 4-Hydroxybenzoyl-CoA + H2O → 4-Hydroxybenzoate + CoA + H+ in the cytosol. 4-Hydroxybenzoyl-CoA hydrolase (EC 3.1.2.23), encoded by mara:D0851_03430.
- L-Tyrosine + 2-Oxoglutarate ⇌ p-hydroxyphenylpyruvate + L-Glutamate in the cytosol. Tyrosine Transaminase (EC 2.6.1.1, 2.6.1.5, 2.6.1.57), encoded by buy:D8S85_08730 or psor:RSJ16_10950 or buy:D8S85_09290 or buy:D8S85_20375 or buy:D8S85_13340 or mdv:C5Q96_00430.
- SHCHC → Succinylbenzoate + H2O in the cytosol. (1R,6R)-6-hydroxy-2-succinylcyclohexa-2,4-diene-1-carboxylate hydrolyase (2-succinylbenzoate-forming) (EC 4.2.1.113), encoded by anp:FK178_07255.
- Succinylbenzoate + ATP + CoA → Succinylbenzoyl-CoA + PPi + AMP + H+ in the cytosol. O-Succinylbenzoate:CoA ligase (AMP-forming) (EC 6.2.1.26), encoded by buy:D8S85_12825.
- Succinylbenzoyl-CoA + H+ ⇌ 1,4-Dihydroxy-2-naphthoyl-CoA + H2O in the cytosol. Naphthoate Synthase (EC 4.1.3.36), encoded by buy:D8S85_12815.
- H2O + 1,4-Dihydroxy-2-naphthoyl-CoA → CoA + H+ + 1-4-Dihydroxy-2-naphthoate in the cytosol. 1,4-dihydroxy-2-naphthoyl-CoA hydrolase (EC 3.1.2.28), encoded by osp:Odosp_0557.
- 1-4-Dihydroxy-2-naphthoate + Phytyl diphosphate → Demethylphylloquinone + CO2 + PPi + 2 H+ in the cytosol. rxn04673 (EC 2.5.1.-), encoded by buy:D8S85_05165.
- Demethylphylloquinone + S-Adenosyl-L-methionine → Vitamin K1 + S-Adenosyl-homocysteine + H+ in the cytosol. rxn04674 (EC 2.1.1.163), encoded by buy:D8S85_20435 or wvi:Weevi_1788 or lpx:ASU28_12705.
- Chorismate ⇌ Isochorismate in the cytosol. Menf (EC 5.4.4.2, 5.4.99.6), encoded by buy:D8S85_12785.
- Isochorismate + 2-Oxoglutarate + H+ → 2-Succinyl-5-enolpyruvyl-6-hydroxy-3-cyclohexene-1-carboxylate + CO2 in the cytosol. Sephchc Synthase (EC 2.2.1.9), encoded by buy:D8S85_12790.